Peptidoglycan recycling in Legionella norrlandica

Class: Cell wall biogenesis. Proteins placed by automatic annotation (unreviewed entries).

Member: anhydro-N-acetylmuramic acid kinase (EC 2.7.1.170). Genes: anmK (EP47_11950, A0A0A2TAN7)
  1,6-anhydro-N-acetyl-beta-muramate + ATP + H2O = N-acetyl-D-muramate 6-phosphate + ADP + H(+) [RHEA:24952]
Member: UDP-N-acetylmuramate L-alanyl-gamma-D-glutamyl-meso-2,6-diaminoheptanedioate ligase (EC 6.3.2.45). Genes: mpl (EP47_06975, A0A0A2SVZ8)
  UDP-N-acetyl-alpha-D-muramate + L-alanyl-gamma-D-glutamyl-meso-2,6-diaminopimelate + ATP = UDP-N-acetyl-alpha-D-muramoyl-L-alanyl-gamma-D-glutamyl-meso-2,6-diaminopimelate + ADP + phosphate + H(+) [RHEA:29563]
